Organism: Oryza sativa Indica Group

Inferred computationally, by protein orthology, from the curated rice pathway; names of forms and residue numbers follow that pathway's proteins.

Steps in order:

(1) alpha,alpha-trehalase
Reaction: H2O + alpha,alpha'-trehalose -> 2 beta-D-glucose
Takes place in: cytosol
Catalysed by: BGIOSGA031535, alpha,alpha-trehalase activity (EC 3.2.1.28)
Where:
  beta-D-glucose = D-glucopyranose
Leads to: step 2

(2) Glucokinase
Reaction: beta-D-glucose + ATP -> beta-D-glucose-6-phosphate + ADP + H+
Takes place in: cytosol
Catalysed by: glucokinase, glucokinase activity (EC 2.7.1.2)
Where:
  glucokinase = any of BGIOSGA000142, BGIOSGA018170, BGIOSGA025337

Genes (4): BGIOSGA000142, BGIOSGA018170, BGIOSGA025337, BGIOSGA031535

Name of the pathway: Trehalose degradation II
Plant Reactome R-OSI-1119601; GO: trehalose catabolic process (GO:0005993)

Part of: Carbohydrate metabolism